Wybutosine-tRNA(Phe) biosynthesis in Plasmodium berghei ANKA

Class: tRNA modification. Proteins placed by automatic annotation (unreviewed entries).

Member: tRNA 4-demethylwyosine synthase (AdoMet-dependent) (EC 4.1.3.44). Genes: PBANKA_1239700 (A0A509AQV8)
  N(1)-methylguanosine(37) in tRNA(Phe) + pyruvate + S-adenosyl-L-methionine = 4-demethylwyosine(37) in tRNA(Phe) + 5'-deoxyadenosine + L-methionine + CO2 + H2O [RHEA:36347]
Member: tRNA(Phe) 7-[(3-amino-3-carboxypropyl)-4-demethylwyosine(37)-N(4)]-methyltransferase (EC 2.1.1.282). Genes: PBANKA_0502800 (A0A509AFX9)
  4-demethyl-7-[(3S)-3-amino-3-carboxypropyl]wyosine(37) in tRNA(Phe) + S-adenosyl-L-methionine = 7-[(3S)-3-amino-3-carboxypropyl]wyosine(37) in tRNA(Phe) + S-adenosyl-L-homocysteine + H(+) [RHEA:36635]
